One subsystem of EMBL GEMs Shewanella benthica KT99, a genome-scale metabolic model of Shewanella benthica KT99: 13 reactions and 14 genes.
The model file names no subsystems; reactions are grouped by the subsystem or pathway that their identifiers have in BiGG, VMH, KEGG or MetaCyc, so a group may be only a fragment of its pathway.

reaction | equation | compartment | EC | gene rule | PMID
Aspartate kinase | L-Aspartate + ATP <=> 4-Phospho-L-aspartate + ADP | cytosol | 2.7.2.4 | WP_005495672.1 or WP_005500681.1 or WP_040571851.1 | -
Aspartate-semialdehyde dehydrogenase | L-Aspartate 4-semialdehyde + Nicotinamide adenine dinucleotide phosphate + Phosphate <=> 4-Phospho-L-aspartate + H+ + Nicotinamide adenine dinucleotide phosphate - reduced | cytosol | 1.2.1.11 | WP_005498856.1 | -
L-allo-threonine dehydrogenase | L-Allo-threonine + Nicotinamide adenine dinucleotide phosphate <=> L-2-Amino-3-oxobutanoate + H+ + Nicotinamide adenine dinucleotide phosphate - reduced | cytosol | 1.1.1.381 | WP_005496715.1 | -
Homoserine dehydrogenase (NADPH) | L-Homoserine + Nicotinamide adenine dinucleotide phosphate <=> L-Aspartate 4-semialdehyde + H+ + Nicotinamide adenine dinucleotide phosphate - reduced | cytosol | 1.1.1.3 | WP_005500681.1 or WP_040571851.1 | -
Dihydrodipicolinate synthase | L-Aspartate 4-semialdehyde + Pyruvate => 2,3-Dihydrodipicolinate + H+ + 2 H2O | cytosol | - | WP_040572200.1 | -
Dihydrodipicolinate reductase (NADPH) | 2,3-Dihydrodipicolinate + H+ + Nicotinamide adenine dinucleotide phosphate - reduced => Nicotinamide adenine dinucleotide phosphate + 2,3,4,5-Tetrahydrodipicolinate | cytosol | 1.3.1.26 | WP_005499987.1 | -
Tetrahydrodipicolinate succinylase | H2O + Succinyl-CoA + 2,3,4,5-Tetrahydrodipicolinate => Coenzyme A + N-Succinyl-2-L-amino-6-oxoheptanedioate | cytosol | 2.3.1.117 | WP_005499144.1 | -
Succinyldiaminopimelate transaminase | 2-Oxoglutarate + N-Succinyl-LL-2,6-diaminoheptanedioate <=> L-Glutamate + N-Succinyl-2-L-amino-6-oxoheptanedioate | cytosol | 2.6.1.17 | WP_005497376.1 | -
Homoserine kinase | ATP + L-Homoserine => ADP + H+ + O-Phospho-L-homoserine | cytosol | 2.7.1.39 | WP_040571858.1 | -
Threonine synthase | H2O + O-Phospho-L-homoserine => Phosphate + L-Threonine | cytosol | 4.2.3.1 | WP_005499666.1 | -
Succinyl-diaminopimelate desuccinylase | H2O + N-Succinyl-LL-2,6-diaminoheptanedioate => LL-2,6-Diaminoheptanedioate + Succinate | cytosol | 3.5.1.18 | WP_005502633.1 | -
Diaminopimelate epimerase | LL-2,6-Diaminoheptanedioate <=> Meso-2,6-Diaminoheptanedioate | cytosol | 5.1.1.7 | WP_040571456.1 | -
Diaminopimelate decarboxylase | Meso-2,6-Diaminoheptanedioate + H+ => CO2 + L-Lysine | cytosol | 4.1.1.20 | WP_005496181.1 | -

Subsystem: Threonine and Lysine Metabolism